pyrimidine deoxyribonucleotides de novo biosynthesis III in Penicillium polonicum
Subsystem of Ppolonicum (Penicillium-GEMs), a genome-scale metabolic model of Penicillium polonicum. It holds 5 reactions and 3 genes.
The model file names no subsystems; reactions are grouped by the subsystem or pathway that their identifiers have in BiGG, VMH, KEGG or MetaCyc, so a group may be only a fragment of its pathway.

1. no name ENZRXN66-2246 (DUDPKIN-RXN)
   ATP + dUDP → dUTP + ADP  (CCO-CYTOSOL)
   Genes: PENSP4T00000010069

2. no name ENZRXNQT-5555 (DUTP-PYROP-RXN)
   H2O + dUTP → diphosphate + dUMP + H+  (CCO-CYTOSOL)
   Genes: PENSP4T00000008060

3. no name ENZRXN66-2242 (DCDPKIN-RXN)
   ATP + dCDP → dCTP + ADP  (CCO-CYTOSOL)
   Genes: PENSP4T00000010069

4. no name ENZRXNQT-6604 (DTMPKI-RXN)
   ATP + dTMP → ADP + dTDP  (CCO-CYTOSOL)
   Genes: PENSP4T00000005451

5. no name ENZRXN3O-685 (DTDPKIN-RXN)
   dTDP + ATP → dTTP + ADP  (CCO-CYTOSOL)
   Genes: PENSP4T00000010069